Photosynthesis > photophosphorylation > photosystem II > assembly > assembly factor (RBD1)
Chlamydomonas reinhardtii, MapMan bin assignment (PLAZA 5.0)

Identifier: 1.1.1.3.15
Parent bin: Photosynthesis > photophosphorylation > photosystem II > assembly

Genes assigned to this bin (1):
- CHLRE_07g315150v5 (uncharacterized protein)
